One subsystem of AGORA2 Roseburia faecis ERR1022321, a genome-scale metabolic model of Roseburia faecis ERR1022321, version 2.01: 11 reactions and 8 genes.

reaction | equation | compartment | EC | gene rule | PMID
4-amino-4-deoxychorismate synthase | chorismate + L-glutamine -> 4-amino-4-deoxychorismate + L-glutamate | cytosol | 2.6.1.85 | ERR1022321.contigs.RAST.CDS.1747 | -
dihydrofolate synthase | ATP + Dihydropteroate + L-glutamate -> ADP + 7,8-Dihydrofolate + H+ + phosphate | cytosol | 6.3.2.12 | ERR1022321.contigs.RAST.CDS.1257 and ERR1022321.contigs.RAST.CDS.1257 | -
dihydrofolate reductase | 7,8-Dihydrofolate + NADP+ <-> Folate + NADPH | cytosol | 1.5.1.3 | ERR1022321.contigs.RAST.CDS.2831 | -
Dihydrofolate Reductase | 7,8-Dihydrofolate + H+ + NADPH <-> NADP+ + 5,6,7,8-Tetrahydrofolate | cytosol | 1.5.1.3 | ERR1022321.contigs.RAST.CDS.2831 | -
TetrahydrofolateL-glutamate gamma-ligase (ADP-forming) | ATP + L-glutamate + 5,6,7,8-Tetrahydrofolate -> ADP + H+ + phosphate + Tetrahydrofolyl-[Glu](2) | cytosol | 6.3.2.17 | ERR1022321.contigs.RAST.CDS.1257 and ERR1022321.contigs.RAST.CDS.1257 | -
Formate-Tetrahydrofolate Ligase | ATP + Formate + 5,6,7,8-Tetrahydrofolate -> 10-Formyltetrahydrofolate + ADP + phosphate | cytosol | 6.3.2.17 | ERR1022321.contigs.RAST.CDS.3130 | -
Folylpolyglutamate Synthetase (10Fthf) | 10-Formyltetrahydrofolate + ATP + 4 L-glutamate -> 10-formyltetrahydrofolate-[Glu](5) + ADP + 3 H2O + H+ + phosphate | cytosol | 6.3.2.17 | ERR1022321.contigs.RAST.CDS.1257 and ERR1022321.contigs.RAST.CDS.1257 | -
Methenyltetrahydrofolate Cyclohydrolase | H2O + 5,10-Methenyltetrahydrofolate <-> 10-Formyltetrahydrofolate + H+ | cytosol | 3.5.4.9 | ERR1022321.contigs.RAST.CDS.3130 or (ERR1022321.contigs.RAST.CDS.3131 and ERR1022321.contigs.RAST.CDS.3131) | -
5-Formethyltetrahydrofolate Cyclo-Ligase | 5-formyltetrahydrofolate(2-) + ATP -> ADP + 5,10-Methenyltetrahydrofolate + phosphate | cytosol | 6.3.3.2 | ERR1022321.contigs.RAST.CDS.3230 | -
Methylenetetrahydrofolate Dehydrogenase (NADP) | 5,10-Methylenetetrahydrofolate + NADP+ <-> 5,10-Methenyltetrahydrofolate + NADPH | cytosol | 1.5.1.5 | ERR1022321.contigs.RAST.CDS.3131 and ERR1022321.contigs.RAST.CDS.3131 | -
methylenetetrahydrofolate reductase NADPH2 | 5-Methyltetrahydrofolate + NADP+ <-> 2 H+ + 5,10-Methylenetetrahydrofolate + NADPH | cytosol | 1.5.1.20 | ERR1022321.contigs.RAST.CDS.3318 or ERR1022321.contigs.RAST.CDS.762 | -

Genes: ERR1022321.contigs.RAST.CDS.1747, ERR1022321.contigs.RAST.CDS.2831, ERR1022321.contigs.RAST.CDS.1257, ERR1022321.contigs.RAST.CDS.3230, ERR1022321.contigs.RAST.CDS.3130, ERR1022321.contigs.RAST.CDS.3318, ERR1022321.contigs.RAST.CDS.762, ERR1022321.contigs.RAST.CDS.3131

Subsystem: Folate metabolism